Organism: Georhizobium profundi. Proteins placed by automatic annotation (unreviewed entries).

Sub-pathway: dimethylallyl diphosphate from (2E)-4-hydroxy-3-methylbutenyl diphosphate
Step 1 of 1: 4-hydroxy-3-methylbut-2-enyl diphosphate reductase (EC 1.17.7.4). Genes: ispH (D5400_17295, A0A3S9B7A7)
  isopentenyl diphosphate + 2 oxidized [2Fe-2S]-[ferredoxin] + H2O = (2E)-4-hydroxy-3-methylbut-2-enyl diphosphate + 2 reduced [2Fe-2S]-[ferredoxin] + 2 H(+) [RHEA:24488]
  dimethylallyl diphosphate + 2 oxidized [2Fe-2S]-[ferredoxin] + H2O = (2E)-4-hydroxy-3-methylbut-2-enyl diphosphate + 2 reduced [2Fe-2S]-[ferredoxin] + 2 H(+) [RHEA:24825]

Sub-pathway: dimethylallyl diphosphate from isopentenyl diphosphate
Step 1 of 1: isopentenyl-diphosphate Delta-isomerase (EC 5.3.3.2). Genes: idi (D5400_04980, A0A3Q8XRE5)
  isopentenyl diphosphate = dimethylallyl diphosphate [RHEA:23284]

Pathway: dimethylallyl diphosphate biosynthesis (isoprenoid biosynthesis) in Georhizobium profundi.
